Organism: Nocardioides panaciterrulae. Proteins placed by automatic annotation (unreviewed entries).

Other members. Genes: BJZ21_001686 (A0A7Y9JAQ2)

Pathway: L-ascorbate biosynthesis (cofactor biosynthesis) in Nocardioides panaciterrulae.
